Oxidative phosphorylation - Megamonas hypermegale
KEGG pathway mhg00190
Organism: Megamonas hypermegale (Prokaryotes > Bacteria > other Bacillota > Megamonas)
Derived from the reference map by orthology, which does not show that the pathway is active here.
Class: Metabolism > Energy metabolism

Reactions:
- Succinate + Quinone => Fumarate + Hydroquinone. Quinone + Succinate <=> Hydroquinone + Fumarate (R02164, EC 1.3.5.1). Catalysed by succinate dehydrogenase flavoprotein subunit: MHY_23060; succinate dehydrogenase cytochrome b subunit: MHY_23040.

Other genes on the map:
- MHY_19550: NADH dehydrogenase, FAD-containing subunit [K03885; EC 1.6.5.9]
- MHY_28300: cytochrome bd quinol oxidase subunit 1 apoprotein [K00425; EC 7.1.1.7]
- MHY_28290: cytochrome bd quinol oxidase subunit 2 apoprotein [K00426; EC 7.1.1.7]
- MHY_28650: ATP synthase F1 subcomplex alpha subunit [K02111; EC 7.1.2.2, 7.2.2.1]
- MHY_28660: ATP synthase, F1 delta subunit [K02113]
- MHY_28620: ATP synthase F1 subcomplex epsilon subunit [K02114]
- MHY_28690: ATP synthase F0 subcomplex A subunit [K02108]
- MHY_28680: ATP synthase F0 subcomplex C subunit [K02110]
- MHY_23960: Polyphosphate kinase [K00937; EC 2.7.4.1]
